# Mannose type O-glycan biosynthesis - Clupea harengus (Atlantic herring)
KEGG pathway char00515
Organism: Clupea harengus (Atlantic herring) (Eukaryotes > Animals > Fishes > other Teleostei)
The steps and any description are KEGG's general ones. This genome's genes are matched to them by orthology.
Class: Metabolism > Glycan biosynthesis and metabolism

O-glycan biosynthesis, mannose type (core M3) (module M00872, complete in this genome)
1) Dolichyl phosphate D-mannose + [Protein]-L-serine => (Man)1 (Ser/Thr)1. Dolichyl phosphate D-mannose + [Protein]-L-serine <=> Dolichyl phosphate + G13027 (R07620, EC 2.4.1.109). Catalysed by dolichyl-phosphate-mannose-protein mannosyltransferase: pomt2 (105890816), pomt1 (105904332).
2) (Man)1 (Ser/Thr)1 => (GlcNAc)1 (Man)1 (Ser/Thr)1. UDP-N-acetyl-D-glucosamine + G13027 <=> UDP + G13087 (R11407, EC 2.4.1.312). Catalysed by protein O-mannose beta-1,4-N-acetylglucosaminyltransferase: pomgnt2 (105910516).
3) (GlcNAc)1 (Man)1 (Ser/Thr)1 => O-mannose core M3. G13087 + UDP-N-acetyl-D-galactosamine <=> O-mannose core M3 + UDP (R12292, EC 2.4.1.313). Catalysed by beta-1,3-N-acetylgalactosaminyltransferase 2: b3galnt2 (105902284).
4) O-mannose core M3 => Phospho-core M3. O-mannose core M3 + ATP <=> Phospho-core M3 + ADP (R12293, EC 2.7.1.183). Catalysed by glycoprotein-mannosyl O6-kinase: pomk (105899654).
5) New starting compound: CTP + D-Ribitol 5-phosphate => CDP-ribitol. CTP + D-Ribitol 5-phosphate <=> Diphosphate + CDP-ribitol (R02921, EC 2.7.7.40). Catalysed by D-ribitol-5-phosphate cytidylyltransferase: crppa (105894068).
6) CDP-ribitol + Phospho-core M3 => (GalNAc)1 (GlcNAc)1 (Man)1 (Rib-ol)1 (P)2 (Ser/Thr)1. Phospho-core M3 + CDP-ribitol <=> G13093 + CMP (R12294, EC 2.7.8.-). Catalysed by fukutin: fktn (105902537).
7) (GalNAc)1 (GlcNAc)1 (Man)1 (Rib-ol)1 (P)2 (Ser/Thr)1 => (GalNAc)1 (GlcNAc)1 (Man)1 (Rib-ol)2 (P)3 (Ser/Thr)1. G13093 + CDP-ribitol <=> G13094 + CMP (R12295, EC 2.7.8.-). Catalysed by fukutin-related protein: fkrp (105901531).
8) (GalNAc)1 (GlcNAc)1 (Man)1 (Rib-ol)2 (P)3 (Ser/Thr)1 => (GalNAc)1 (GlcNAc)1 (Man)1 (Rib-ol)2 (Xyl)1 (P)3 (Ser/Thr)1. UDP-D-xylose + G13094 <=> UDP + G13095 (R12244, EC 2.4.2.61). Catalysed by alpha-dystroglycan beta1,4-xylosyltransferase: rxylt1 (105905127).
9) (GalNAc)1 (GlcNAc)1 (Man)1 (Rib-ol)2 (Xyl)1 (P)3 (Ser/Thr)1 => (GalNAc)1 (GlcA)1 (GlcNAc)1 (Man)1 (Rib-ol)2 (Xyl)1 (P)3 (Ser/Thr)1. G13095 + UDP-D-glucuronate <=> G13096 + UDP (R12296, EC 2.4.1.-). Catalysed by beta-1,4-glucuronyltransferase 1: b4gat1 (122132549).
10) (GalNAc)1 (GlcA)1 (GlcNAc)1 (Man)1 (Rib-ol)2 (Xyl)1 (P)3 (Ser/Thr)1 => (GalNAc)1 (GlcA)1 (GlcNAc)1 (Man)1 (Rib-ol)2 (Xyl)2 (P)3 (Ser/Thr)1. G13096 + UDP-D-xylose <=> G13097 + UDP (R12297, EC 2.4.2.-). Catalysed by glycosyltransferase-like protein LARGE: large2 (105903001), 105912400, large1 (105912434).
11) (GalNAc)1 (GlcA)1 (GlcNAc)1 (Man)1 (Rib-ol)2 (Xyl)2 (P)3 (Ser/Thr)1 => (GalNAc)1 (GlcA)2 (GlcNAc)1 (Man)1 (Rib-ol)2 (Xyl)2 (P)3 (Ser/Thr)1. G13097 + UDP-D-glucuronate <=> G13098 + UDP (R12298, EC 2.4.1.-). Catalysed by glycosyltransferase-like protein LARGE: large2, 105912400, large1.

Further reactions
- (Man)1 (Ser/Thr)1 => (GlcNAc)1 (Man)1 (Ser/Thr)1. UDP-N-acetyl-D-glucosamine + G13027 <=> UDP + G13026 (R07619, EC 2.4.1.-). Catalysed by beta-1,2-N-acetylglucosaminyltransferase: pomgnt1 (105913210).
- (GlcNAc)1 (Man)1 (Ser/Thr)1 => (GlcNAc)2 (Man)1 (Ser/Thr)1. UDP-N-acetyl-D-glucosamine + G13026 <=> UDP + G13028 (R07621, EC 2.4.1.-). Catalysed by mannosyl alpha-1,6-glycoprotein beta-1,6-N-acetyl-glucosaminyltransferase, isozyme B: mgat5b (105900199).

Other genes on the map
- 105889303: galactosylgalactosylxylosylprotein 3-beta-glucuronosyltransferase 1 [K00735; EC 2.4.1.135]
- b3gat1a (105909729): galactosylgalactosylxylosylprotein 3-beta-glucuronosyltransferase 1 [K00735; EC 2.4.1.135]
- 105895216: N-acetyllactosaminide alpha-2,3-sialyltransferase (sialyltransferase 6) [K00781; EC 2.4.3.6]
- 105891587: 4-galactosyl-N-acetylglucosaminide 3-alpha-L-fucosyltransferase 9-like [K03663; EC 2.4.1.152]
- b4galt1l (105888623): beta-1,4-galactosyltransferase 1 [K07966; EC 2.4.1.22, 2.4.1.90, 2.4.1.38, 2.4.1.-]
- b4galt1 (105903513): beta-1,4-galactosyltransferase 1-like [K07966; EC 2.4.1.22, 2.4.1.90, 2.4.1.38, 2.4.1.-]
- 105913335: beta-1,4-galactosyltransferase 1-like [K07966; EC 2.4.1.22, 2.4.1.90, 2.4.1.38, 2.4.1.-]
- 105913336: beta-1,4-galactosyltransferase 1-like [K07966; EC 2.4.1.22, 2.4.1.90, 2.4.1.38, 2.4.1.-]
- 105913337: beta-1,4-galactosyltransferase 1-like [K07966; EC 2.4.1.22, 2.4.1.90, 2.4.1.38, 2.4.1.-]
- b4galt2 (105898933): beta-1,4-galactosyltransferase 2 [K07967; EC 2.4.1.22, 2.4.1.90, 2.4.1.38, 2.4.1.-]
- b4galt3 (105890620): beta-1,4-galactosyltransferase 3 [K07968; EC 2.4.1.90, 2.4.1.38, 2.4.1.-]
- si:dkey-199f5.8 (105891829): beta-1,4-galactosyltransferase 3 [K07968; EC 2.4.1.90, 2.4.1.38, 2.4.1.-]
- chst10 (105893292): carbohydrate 3-sulfotransferase 10 [K09674; EC 2.8.2.-]
- b3gat2 (105911579): galactosylgalactosylxylosylprotein 3-beta-glucuronosyltransferase 2 [K10157; EC 2.4.1.135]
- 116218975: galactosylgalactosylxylosylprotein 3-beta-glucuronosyltransferase 2 [K10157; EC 2.4.1.135]

Modules complete in this genome
- O-glycan biosynthesis, mannose type (core M3) (M00872)
